Protein lipoylation via exogenous pathway in Athene cunicularia

Class: Protein modification. Proteins placed by automatic annotation (unreviewed entries).

Sub-pathway: protein N(6)-(lipoyl)lysine from lipoate
Step 2 of 2: lipoyl amidotransferase (EC 2.3.1.200). Genes: LIPT1 (A0A663LWI5)
  N(6)-[(R)-lipoyl]-L-lysyl-[glycine-cleavage complex H protein] + L-lysyl-[lipoyl-carrier protein] = L-lysyl-[glycine-cleavage complex H protein] + N(6)-[(R)-lipoyl]-L-lysyl-[lipoyl-carrier protein] [RHEA:16413]
  (R)-lipoyl-5'-AMP + L-lysyl-[lipoyl-carrier protein] = N(6)-[(R)-lipoyl]-L-lysyl-[lipoyl-carrier protein] + AMP + 2 H(+) [RHEA:20473]
